Purine biosynthesis in Gymnodinialimonas ceratoperidinii J12C1-MA-4

Genome GCF_019297855.1 (Alphaproteobacteria); 16 of 20 orthologous groups present.

- PurF, Glutamine phosphoribosylpyrophosphate amidotransferase (COG0034; EC 2.4.2.14): KYE46_RS12900 (WP_219001022.1, 492 aa)
  5-phospho-beta-D-ribosylamine + L-glutamate + diphosphate = 5-phospho-alpha-D-ribose 1-diphosphate + L-glutamine + H2O
- PurD, Phosphoribosylamine-glycine ligase (COG0151; EC 6.3.4.13): KYE46_RS06130 (WP_219004194.1, 420 aa)
  5-phospho-beta-D-ribosylamine + glycine + ATP = N(1)-(5-phospho-beta-D-ribosyl)glycinamide + ADP + phosphate + H(+)
- PurN, Folate-dependent phosphoribosylglycinamide formyltransferase (COG0299; EC 2.1.2.2): KYE46_RS12420 (WP_219000932.1, 197 aa)
  N(1)-(5-phospho-beta-D-ribosyl)glycinamide + (6R)-10-formyltetrahydrofolate = N(2)-formyl-N(1)-(5-phospho-beta-D-ribosyl)glycinamide + (6S)-5,6,7,8-tetrahydrofolate + H(+)
- PurL1, Phosphoribosylformylglycinamidine (FGAM) synthase, synthetase domain (COG0046; EC 6.3.5.3): KYE46_RS10015 (WP_219000485.1, 719 aa)
  N(2)-formyl-N(1)-(5-phospho-beta-D-ribosyl)glycinamide + L-glutamine + ATP + H2O = 2-formamido-N(1)-(5-O-phospho-beta-D-ribosyl)acetamidine + L-glutamate + ADP + phosphate + H(+)
- PurL2, Phosphoribosylformylglycinamidine (FGAM) synthase, glutamine amidotransferase domain (COG0047; EC 6.3.5.3): KYE46_RS11495 (WP_219000755.1, 222 aa)
  N(2)-formyl-N(1)-(5-phospho-beta-D-ribosyl)glycinamide + L-glutamine + ATP + H2O = 2-formamido-N(1)-(5-O-phospho-beta-D-ribosyl)acetamidine + L-glutamate + ADP + phosphate + H(+)
- PurS, Phosphoribosylformylglycinamidine (FGAM) synthase, PurS subunit (COG1828; EC 6.3.5.3): KYE46_RS11500 (WP_219000756.1, 82 aa)
  N(2)-formyl-N(1)-(5-phospho-beta-D-ribosyl)glycinamide + L-glutamine + ATP + H2O = 2-formamido-N(1)-(5-O-phospho-beta-D-ribosyl)acetamidine + L-glutamate + ADP + phosphate + H(+)
- PurM, Phosphoribosylaminoimidazole (AIR) synthetase (COG0150; EC 6.3.3.1): KYE46_RS12425 (WP_219000933.1, 349 aa)
  2-formamido-N(1)-(5-O-phospho-beta-D-ribosyl)acetamidine + ATP = 5-amino-1-(5-phospho-beta-D-ribosyl)imidazole + ADP + phosphate + H(+)
- PurK, Phosphoribosylaminoimidazole carboxylase (NCAIR synthetase) (COG0026; EC 6.3.4.18): KYE46_RS05920 (WP_219004136.1, 354 aa)
  5-amino-1-(5-phospho-beta-D-ribosyl)imidazole + hydrogencarbonate + ATP = 5-carboxyamino-1-(5-phospho-D-ribosyl)imidazole + ADP + phosphate + 2 H(+)
- PurE, Phosphoribosylcarboxyaminoimidazole (NCAIR) mutase (COG0041; EC 5.4.99.18): KYE46_RS05925 (WP_219004138.1, 160 aa)
  5-carboxyamino-1-(5-phospho-D-ribosyl)imidazole + H(+) = 5-amino-1-(5-phospho-D-ribosyl)imidazole-4-carboxylate
- PurC, Phosphoribosylaminoimidazole-succinocarboxamide (SAICAR) synthase (COG0152; EC 6.3.2.6): KYE46_RS11505 (WP_219000757.1, 253 aa)
  5-amino-1-(5-phospho-D-ribosyl)imidazole-4-carboxylate + L-aspartate + ATP = (2S)-2-[5-amino-1-(5-phospho-beta-D-ribosyl)imidazole-4-carboxamido]succinate + ADP + phosphate + 2 H(+)
- PurB, Adenylosuccinate lyase (COG0015; EC 4.3.2.2): KYE46_RS09070 (WP_219000308.1, 434 aa), KYE46_RS13105 (WP_219001063.1, 440 aa)
  (1) N(6)-(1,2-dicarboxyethyl)-AMP = fumarate + AMP. (2) (2S)-2-[5-amino-1-(5-phospho-beta-D-ribosyl)imidazole-4-carboxamido]succinate = 5-amino-1-(5-phospho-beta-D-ribosyl)imidazole-4-carboxamide + fumarate
- PurH, Phosphoribosylaminoimidazolecarboxamide formyltransferase (AICAR transformylase) (COG0138; EC 2.1.2.3): KYE46_RS02695 (WP_219003280.1, 528 aa)
  (6R)-10-formyltetrahydrofolate + 5-amino-1-(5-phospho-beta-D-ribosyl)imidazole-4-carboxamide = 5-formamido-1-(5-phospho-D-ribosyl)imidazole-4-carboxamide + (6S)-5,6,7,8-tetrahydrofolate
- PurA, Adenylosuccinate synthase (COG0104; EC 6.3.4.4): KYE46_RS06740 (WP_219004363.1, 431 aa)
  IMP + L-aspartate + GTP = N(6)-(1,2-dicarboxyethyl)-AMP + GDP + phosphate + 2 H(+)
- GuaB, IMP dehydrogenase/GMP reductase (COG0516; EC 1.1.1.205): KYE46_RS11755 (WP_219000804.1, 482 aa)
  IMP + NAD(+) + H2O = XMP + NADH + H(+)
- GuaA1, GMP synthase, glutamine amidotransferase domain (COG0518; EC 6.3.5.2): KYE46_RS10155 (WP_219000512.1, 530 aa), KYE46_RS12345 (WP_219000918.1, 243 aa), KYE46_RS14960 (WP_219001622.1, 233 aa)
  XMP + L-glutamine + ATP + H2O = GMP + L-glutamate + AMP + diphosphate + 2 H(+)
- GuaA2, GMP synthase, PP-ATPase domain/subunit (COG0519; EC 6.3.5.2): KYE46_RS10155 (WP_219000512.1, 530 aa)
  XMP + L-glutamine + ATP + H2O = GMP + L-glutamate + AMP + diphosphate + 2 H(+)
Not found in this genome: PurT (COG0027), PurU (COG0788), PurP (COG1759), PurO (COG3363)
